D-glucarate degradation in Escherichia coli O127:H6 str. E2348/69

Class: Carbohydrate acid metabolism. Proteins placed by automatic annotation (unreviewed entries).

Sub-pathway: 2,5-dioxopentanoate from D-glucarate
Step 1 of 2: glucarate dehydratase (EC 4.2.1.40). Genes: gudD (E2348C_3054, B7UHK3)
  D-glucarate = 5-dehydro-4-deoxy-D-glucarate + H2O [RHEA:14573]
